Pathway: Exopolysaccharide biosynthesis - Brachybacterium sp. SGAir0954
KEGG pathway brr00543
Organism: Brachybacterium sp. SGAir0954 (Prokaryotes > Bacteria > Actinomycetota > Brachybacterium)
Genes are placed on KEGG's reference pathway by orthology. The organism may not use every step.
Class: Metabolism > Glycan biosynthesis and metabolism

Extracellular polysaccharides or exopolysaccharides (EPS) are diverse macromolecules synthesized by microorganisms and secreted into the surrounding environment. Major parts of biofilms for bacterial communities are formed by exopolysaccharides, such as colonic acid, alginate, Psl polysaccharide, poly-N-acetyl-glucosamine and vibrio polysaccharide. Other examples of EPSs include amylovoran and stewartan in plant-pathogenic bacteria, as well as industrially used xanthan.

Genes
* C1N80_09250: undecaprenyl-phosphate alpha-N-acetylglucosaminyl 1-phosphate transferase [K02851; EC 2.7.8.33, 2.7.8.35]
* cysE (C1N80_12790): serine O-acetyltransferase [K00640; EC 2.3.1.30]
